L-serine biosynthesis in Jiangella alba

Class: Amino-acid biosynthesis. Proteins placed by automatic annotation (unreviewed entries).

Sub-pathway: L-serine from 3-phospho-D-glycerate
Step 1 of 3: phosphoglycerate dehydrogenase (EC 1.1.1.95); 2-oxoglutarate reductase (EC 1.1.1.399). Genes: SAMN04488561_1388 (A0A1H5J2W0)
  (2R)-3-phosphoglycerate + NAD(+) = 3-phosphooxypyruvate + NADH + H(+) [RHEA:12641]
  (R)-2-hydroxyglutarate + NAD(+) = 2-oxoglutarate + NADH + H(+) [RHEA:49612]
Step 2 of 3: phosphoserine transaminase (EC 2.6.1.52). Genes: serC (SAMN04488561_5448, A0A1H5PSI4)
  O-phospho-L-serine + 2-oxoglutarate = 3-phosphooxypyruvate + L-glutamate [RHEA:14329]
  4-(phosphooxy)-L-threonine + 2-oxoglutarate = (R)-3-hydroxy-2-oxo-4-phosphooxybutanoate + L-glutamate [RHEA:16573]
Step 3 of 3: phosphoserine phosphatase (EC 3.1.3.3). Genes: SAMN04488561_2105 (A0A1H5KLV2)
  O-phospho-D-serine + H2O = D-serine + phosphate [RHEA:24873]
  O-phospho-L-serine + H2O = L-serine + phosphate [RHEA:21208]
